MapMan bin: Protein biosynthesis > organelle translation machineries > mitochondrial ribosome > large subunit proteome > mtRPL5 component
Species: Arabidopsis thaliana
Database: MapMan bin assignment (Mercator4 X4, Ensembl Plants 39)
Identifier: 17.6.1.1.6
Parent bin: Protein biosynthesis > organelle translation machineries > mitochondrial ribosome > large subunit proteome

Genes assigned to this bin (1):
- AT2G07725 (Ribosomal L5P family protein)
